Gluconeogenesis in Galbula dea

Class: Carbohydrate biosynthesis. Proteins placed by automatic annotation (unreviewed entries).

Member: phosphoenolpyruvate carboxykinase (GTP) (EC 4.1.1.32). Genes: Pck1 (GALDEA_R04446, A0A7K9SK35)
  oxaloacetate + GTP = phosphoenolpyruvate + GDP + CO2 [RHEA:10388]
  L-seryl-[protein] + GTP = O-phospho-L-seryl-[protein] + GDP + H(+) [RHEA:64020]
Member: fructose-bisphosphatase (EC 3.1.3.11). Genes: Fbp1 (GALDEA_R04122, A0A7K9TBW4)
  beta-D-fructose 1,6-bisphosphate + H2O = beta-D-fructose 6-phosphate + phosphate [RHEA:11064]
Member: glucose-6-phosphatase (EC 3.1.3.9). Genes: G6pc2 (GALDEA_R05402, A0A7K9TB58), G6pc (GALDEA_R12288, A0A7K9THZ7)
  D-glucose 6-phosphate + H2O = D-glucose + phosphate [RHEA:16689]
Member: triose-phosphate isomerase (EC 5.3.1.1); methylglyoxal synthase (EC 4.2.3.3). Genes: Tpi1 (GALDEA_R00156, A0A7K9SH53)
  D-glyceraldehyde 3-phosphate = dihydroxyacetone phosphate [RHEA:18585]
  dihydroxyacetone phosphate = methylglyoxal + phosphate [RHEA:17937]
Other members. Genes: Pck2 (GALDEA_R07480, A0A7K9T7I0)
